Organism: Glycine max
Source: MapMan bin assignment (MapMan store resource 533)

Genes assigned to this bin (7):
- LOC100778363 (fructose-bisphosphate aldolase, cytoplasmic isozyme-like)
- LOC100815070 (fructose-bisphosphate aldolase 6, cytosolic)
- LOC100795446 (fructose-bisphosphate aldolase, cytoplasmic isozyme-like)
- LOC100527532 (fructose-bisphosphate aldolase 6, cytosolic)
- FBA (fructose-bisphosphate aldolase)
- LOC100783089 (putative fructose-bisphosphate aldolase)
- LOC100792394 (fructose-bisphosphate aldolase, cytoplasmic isozyme 1)

MapMan bin: Carbohydrate metabolism > sucrose metabolism > biosynthesis > cytosolic fructose-bisphosphate aldolase
Identifier: 3.1.2.2
Parent bin: Carbohydrate metabolism > sucrose metabolism > biosynthesis
